Purine metabolism - Yoonia rhodophyticola
KEGG pathway yrh00230
Organism: Yoonia rhodophyticola (Prokaryotes > Bacteria > Alphaproteobacteria > Yoonia)
Genes are placed on KEGG's reference pathway by orthology. The organism may not use every step.
Only part of this genome's gene assignments is listed here.
Class: Metabolism > Nucleotide metabolism

De novo purine biosynthesis, PRPP + glutamine => IMP (module M00048, complete in this genome):
1. 5-Phospho-alpha-D-ribose 1-diphosphate + L-Glutamine => 5-Phosphoribosylamine. 5-Phosphoribosylamine + Diphosphate + L-Glutamate <=> L-Glutamine + 5-Phospho-alpha-D-ribose 1-diphosphate + H2O (R01072, EC 2.4.2.14). Catalysed by amidophosphoribosyltransferase: purF (AABB31_17210).
2. 5-Phosphoribosylamine => 5'-Phosphoribosylglycinamide. ATP + 5-Phosphoribosylamine + Glycine <=> ADP + Orthophosphate + 5'-Phosphoribosylglycinamide (R04144, EC 6.3.4.13). Catalysed by phosphoribosylamine---glycine ligase: purD (AABB31_11500).
3. 5'-Phosphoribosylglycinamide => 5'-Phosphoribosyl-N-formylglycinamide. 10-Formyltetrahydrofolate + 5'-Phosphoribosylglycinamide <=> Tetrahydrofolate + 5'-Phosphoribosyl-N-formylglycinamide (R04325, EC 2.1.2.2). Catalysed by phosphoribosylglycinamide formyltransferase 1: purN (AABB31_16975).
4. 5'-Phosphoribosyl-N-formylglycinamide => 2-(Formamido)-N1-(5'-phosphoribosyl)acetamidine. ATP + 5'-Phosphoribosyl-N-formylglycinamide + L-Glutamine + H2O <=> ADP + Orthophosphate + 2-(Formamido)-N1-(5'-phosphoribosyl)acetamidine + L-Glutamate (R04463, EC 6.3.5.3). Catalysed by phosphoribosylformylglycinamidine synthase subunit PurS: purS (AABB31_16925); phosphoribosylformylglycinamidine synthase subunit PurQ / glutaminase: purQ (AABB31_16920); phosphoribosylformylglycinamidine synthase subunit PurL: purL (AABB31_16495).
5. 2-(Formamido)-N1-(5'-phosphoribosyl)acetamidine => Aminoimidazole ribotide. ATP + 2-(Formamido)-N1-(5'-phosphoribosyl)acetamidine <=> ADP + Orthophosphate + Aminoimidazole ribotide (R04208, EC 6.3.3.1). Catalysed by phosphoribosylformylglycinamidine cyclo-ligase: purM (AABB31_16980).
6. Aminoimidazole ribotide => 5-Carboxyamino-1-(5-phospho-D-ribosyl)imidazole. ATP + Aminoimidazole ribotide + HCO3- <=> ADP + Orthophosphate + 5-Carboxyamino-1-(5-phospho-D-ribosyl)imidazole (R07404, EC 6.3.4.18). Catalysed by 5-(carboxyamino)imidazole ribonucleotide synthase: AABB31_21490.
7. 5-Carboxyamino-1-(5-phospho-D-ribosyl)imidazole <=> 1-(5-Phospho-D-ribosyl)-5-amino-4-imidazolecarboxylate (R07405, EC 5.4.99.18). Catalysed by 5-(carboxyamino)imidazole ribonucleotide mutase: purE (AABB31_21485).
8. 1-(5-Phospho-D-ribosyl)-5-amino-4-imidazolecarboxylate <=> 1-(5'-Phosphoribosyl)-5-amino-4-(N-succinocarboxamide)-imidazole. ATP + 1-(5-Phospho-D-ribosyl)-5-amino-4-imidazolecarboxylate + L-Aspartate <=> ADP + Orthophosphate + 1-(5'-Phosphoribosyl)-5-amino-4-(N-succinocarboxamide)-imidazole (R04591, EC 6.3.2.6). Catalysed by phosphoribosylaminoimidazole-succinocarboxamide synthase: purC (AABB31_16930).
9. 1-(5'-Phosphoribosyl)-5-amino-4-(N-succinocarboxamide)-imidazole <=> 1-(5'-Phosphoribosyl)-5-amino-4-imidazolecarboxamide. 1-(5'-Phosphoribosyl)-5-amino-4-(N-succinocarboxamide)-imidazole <=> Fumarate + 1-(5'-Phosphoribosyl)-5-amino-4-imidazolecarboxamide (R04559, EC 4.3.2.2). Catalysed by adenylosuccinate lyase: purB (AABB31_13180).
10. 1-(5'-Phosphoribosyl)-5-amino-4-imidazolecarboxamide => 1-(5'-Phosphoribosyl)-5-formamido-4-imidazolecarboxamide. 10-Formyltetrahydrofolate + 1-(5'-Phosphoribosyl)-5-amino-4-imidazolecarboxamide <=> Tetrahydrofolate + 1-(5'-Phosphoribosyl)-5-formamido-4-imidazolecarboxamide (R04560, EC 2.1.2.3). Catalysed by phosphoribosylaminoimidazolecarboxamide formyltransferase / IMP cyclohydrolase: purH (AABB31_06675).
11. 1-(5'-Phosphoribosyl)-5-formamido-4-imidazolecarboxamide <=> IMP. IMP + H2O <=> 1-(5'-Phosphoribosyl)-5-formamido-4-imidazolecarboxamide (R01127, EC 3.5.4.10). Catalysed by phosphoribosylaminoimidazolecarboxamide formyltransferase / IMP cyclohydrolase: purH.

Guanine ribonucleotide biosynthesis, IMP => GDP,GTP (module M00050, complete in this genome):
1. IMP => Xanthosine 5'-phosphate. IMP + NAD+ + H2O <=> Xanthosine 5'-phosphate + NADH + H+ (R01130, EC 1.1.1.205). Catalysed by IMP dehydrogenase: guaB (AABB31_16060).
2. Xanthosine 5'-phosphate => GMP. ATP + Xanthosine 5'-phosphate + Ammonia <=> AMP + Diphosphate + GMP (R01230, EC 6.3.5.2). Catalysed by GMP synthase (glutamine-hydrolysing): guaA (AABB31_15815). Alternatively: ATP + Xanthosine 5'-phosphate + L-Glutamine + H2O <=> AMP + Diphosphate + GMP + L-Glutamate (R01231, EC 6.3.5.2). Catalysed by GMP synthase (glutamine-hydrolysing): guaA.
3. GMP <=> GDP. ATP + GMP <=> ADP + GDP (R00332, EC 2.7.4.8). Catalysed by guanylate kinase: gmk (AABB31_15615).
4. GDP <=> GTP. ATP + GDP <=> ADP + GTP (R00330, EC 2.7.4.6). Catalysed by nucleoside-diphosphate kinase: ndk (AABB31_14420).

Adenine ribonucleotide biosynthesis, IMP => ADP,ATP (module M00049, complete in this genome):
1. IMP => N6-(1,2-Dicarboxyethyl)-AMP. Reaction R01135.
2. N6-(1,2-Dicarboxyethyl)-AMP => AMP. N6-(1,2-Dicarboxyethyl)-AMP <=> Fumarate + AMP (R01083, EC 4.3.2.2). Catalysed by adenylosuccinate lyase: purB.
3. AMP <=> ADP. Reaction R00127 or R00333.
4. ADP <=> ATP. ATP + NDP <=> ADP + Nucleoside triphosphate (R00331, EC 2.7.4.6). Catalysed by nucleoside-diphosphate kinase: ndk.

Adenine ribonucleotide degradation, AMP => Urate (module M00958, partly present):
1. AMP => IMP. Reaction R00181.
2. IMP => Inosine. IMP + H2O <=> Inosine + Orthophosphate (R01126, EC 3.1.3.5). Catalysed by 5'/3'-nucleotidase: surE (AABB31_17235).
3. From the substrate of step 1: AMP => Adenosine. AMP + H2O <=> Adenosine + Orthophosphate (R00183, EC 3.1.3.5). Catalysed by 5'/3'-nucleotidase: surE.
4. Adenosine => Inosine. Adenosine + H2O <=> Inosine + Ammonia (R01560, EC 3.5.4.4). Catalysed by purine-nucleoside/S-methyl-5'-thioadenosine phosphorylase / adenosine deaminase: pgeF (AABB31_10585).
5. Inosine <=> Hypoxanthine. Inosine + Orthophosphate <=> Hypoxanthine + alpha-D-Ribose 1-phosphate (R01863, EC 2.4.2.1). Catalysed by purine-nucleoside phosphorylase: deoD (AABB31_20700); purine-nucleoside/S-methyl-5'-thioadenosine phosphorylase / adenosine deaminase: pgeF.
6. Hypoxanthine => Xanthine. Hypoxanthine + NAD+ + H2O <=> Xanthine + NADH + H+ (R01768, EC 1.17.1.4). Catalysed by xanthine dehydrogenase large subunit: xdhB (AABB31_21640).
7. Xanthine => Urate. Xanthine + NAD+ + H2O <=> Urate + NADH + H+ (R02103, EC 1.17.1.4). Catalysed by xanthine dehydrogenase large subunit: xdhB.

Guanine ribonucleotide degradation, GMP => Urate (module M00959, partly present):
1. GMP => Guanosine. GMP + H2O <=> Guanosine + Orthophosphate (R01227, EC 3.1.3.5). Catalysed by 5'/3'-nucleotidase: surE.
2. Guanosine <=> Guanine. Guanosine + Orthophosphate <=> Guanine + alpha-D-Ribose 1-phosphate (R02147, EC 2.4.2.1). Catalysed by purine-nucleoside phosphorylase: deoD; purine-nucleoside/S-methyl-5'-thioadenosine phosphorylase / adenosine deaminase: pgeF.
3. Guanine => Xanthine. Reaction R01676.
4. Xanthine => Urate. Reaction R02103 (xdhB), as in step 7 of module M00958.

Further reactions:
* 5-Hydroxyisourate => 5-Hydroxy-2-oxo-4-ureido-2,5-dihydro-1H-imidazole-5-carboxylate. 5-Hydroxyisourate + H2O <=> 5-Hydroxy-2-oxo-4-ureido-2,5-dihydro-1H-imidazole-5-carboxylate (R06601, EC 3.5.2.17). Catalysed by 5-hydroxyisourate hydrolase: uraH (AABB31_09925).
* (S)-Allantoin <=> Allantoate. (S)-Allantoin + H2O <=> Allantoate (R02425, EC 3.5.2.5). Catalysed by allantoinase: puuE (AABB31_08300).
* Adenine => Hypoxanthine. Adenine + H2O <=> Hypoxanthine + Ammonia (R01244, EC 3.5.4.2). Catalysed by adenine deaminase: ade (AABB31_03950).
* Hypoxanthine => IMP. IMP + Diphosphate <=> Hypoxanthine + 5-Phospho-alpha-D-ribose 1-diphosphate (R01132, EC 2.4.2.8). Catalysed by hypoxanthine phosphoribosyltransferase: hpt (AABB31_15775).
* Adenine <=> Deoxyadenosine. Deoxyadenosine + Orthophosphate <=> Adenine + 2-Deoxy-D-ribose 1-phosphate (R02557, EC 2.4.2.1). Catalysed by purine-nucleoside phosphorylase: deoD.
* dADP <=> dATP. ATP + dADP <=> ADP + dATP (R01137, EC 2.7.4.6). Catalysed by nucleoside-diphosphate kinase: ndk.
* dAMP <=> Deoxyadenosine. dAMP + H2O <=> Deoxyadenosine + Orthophosphate (R02088, EC 3.1.3.5). Catalysed by 5'/3'-nucleotidase: surE.
* Deoxyinosine <=> Hypoxanthine. Deoxyinosine + Orthophosphate <=> Hypoxanthine + 2-Deoxy-D-ribose 1-phosphate (R02748, EC 2.4.2.1). Catalysed by purine-nucleoside phosphorylase: deoD.
* Adenosine <=> Adenine. Adenosine + Orthophosphate <=> Adenine + alpha-D-Ribose 1-phosphate (R01561, EC 2.4.2.1). Catalysed by purine-nucleoside phosphorylase: deoD; purine-nucleoside/S-methyl-5'-thioadenosine phosphorylase / adenosine deaminase: pgeF.
* Xanthine => Xanthosine 5'-phosphate. Xanthosine 5'-phosphate + Diphosphate <=> Xanthine + 5-Phospho-alpha-D-ribose 1-diphosphate (R02142, EC 2.4.2.22, 2.4.2.8). Catalysed by hypoxanthine phosphoribosyltransferase: hpt; xanthine phosphoribosyltransferase: gpt (AABB31_16335).
* Xanthosine 5'-phosphate => Xanthosine. Xanthosine 5'-phosphate + H2O <=> Xanthosine + Orthophosphate (R02719, EC 3.1.3.5). Catalysed by 5'/3'-nucleotidase: surE.
* Xanthosine <=> Xanthine. Xanthosine + Orthophosphate <=> Xanthine + alpha-D-Ribose 1-phosphate (R02297, EC 2.4.2.1). Catalysed by purine-nucleoside phosphorylase: deoD.
* Urea => HCO3- + Ammonia. Urea + 2 H2O <=> HCO3- + 2 Ammonia (R13420, EC 3.5.1.5). Catalysed by urease subunit alpha: ureC (AABB31_20310).
* ATP => AMP. ATP + H2O <=> AMP + Diphosphate (R00087, EC 3.6.1.9). Catalysed by nucleoside triphosphate diphosphatase: mazG (AABB31_14305).
* Guanine => GMP. GMP + Diphosphate <=> Guanine + 5-Phospho-alpha-D-ribose 1-diphosphate (R01229, EC 2.4.2.22, 2.4.2.8). Catalysed by hypoxanthine phosphoribosyltransferase: hpt; xanthine phosphoribosyltransferase: gpt.
* dGDP <=> dGTP. ATP + dGDP <=> ADP + dGTP (R01857, EC 2.7.4.6). Catalysed by nucleoside-diphosphate kinase: ndk.
* dGTP => dGMP. dGTP + H2O <=> dGMP + Diphosphate (R01855, EC 3.6.1.-). Catalysed by XTP/dITP diphosphohydrolase: rdgB (AABB31_04455).
* dGMP <=> Deoxyguanosine. dGMP + H2O <=> Deoxyguanosine + Orthophosphate (R01968, EC 3.1.3.5). Catalysed by 5'/3'-nucleotidase: surE.
* dGMP <=> dGDP. ATP + dGMP <=> ADP + dGDP (R02090, EC 2.7.4.8). Catalysed by guanylate kinase: gmk.
* N6-Succino-2-amino-2'-deoxyadenylate => dZMP. N6-Succino-2-amino-2'-deoxyadenylate <=> dZMP + Fumarate (R12851, EC 4.3.2.2). Catalysed by adenylosuccinate lyase: purB.
* dZMP => dZDP. dZMP + ATP <=> dZDP + ADP (R12852, EC 2.7.4.8). Catalysed by guanylate kinase: gmk.
* dZDP => dZTP. dZDP + ATP <=> dZTP + ADP (R12853, EC 2.7.4.6). Catalysed by nucleoside-diphosphate kinase: ndk.
* Deoxyguanosine <=> Guanine. Deoxyguanosine + Orthophosphate <=> Guanine + 2-Deoxy-D-ribose 1-phosphate (R01969, EC 2.4.2.1). Catalysed by purine-nucleoside phosphorylase: deoD.
* GTP => GMP. GTP + H2O <=> GMP + Diphosphate (R00426, EC 3.6.1.9). Catalysed by nucleoside triphosphate diphosphatase: mazG.
* GTP => Guanosine 3'-diphosphate 5'-triphosphate. ATP + GTP <=> AMP + Guanosine 3'-diphosphate 5'-triphosphate (R00429, EC 2.7.6.5). Catalysed by GTP diphosphokinase / guanosine-3',5'-bis(diphosphate) 3'-diphosphatase: AABB31_06870.
* Guanosine 3',5'-bis(diphosphate) <=> GDP. Guanosine 3',5'-bis(diphosphate) + H2O <=> GDP + Diphosphate (R00336, EC 3.1.7.2). Catalysed by GTP diphosphokinase / guanosine-3',5'-bis(diphosphate) 3'-diphosphatase: AABB31_06870.
* IDP <=> ITP. ATP + IDP <=> ADP + ITP (R00722, EC 2.7.4.6). Catalysed by nucleoside-diphosphate kinase: ndk.
* ITP => IMP. ITP + H2O <=> IMP + Diphosphate (R00720, EC 3.6.1.66). Catalysed by XTP/dITP diphosphohydrolase: rdgB; nucleoside triphosphate diphosphatase: mazG.
* alpha-D-Ribose 1-phosphate <=> D-Ribose 5-phosphate (R01057, EC 5.4.2.2). Catalysed by phosphoglucomutase: AABB31_12315.
* XTP => Xanthosine 5'-phosphate. XTP + H2O <=> Xanthosine 5'-phosphate + Diphosphate (R02720, EC 3.6.1.66). Catalysed by XTP/dITP diphosphohydrolase: rdgB.
* dIDP <=> dITP. ATP + dIDP <=> ADP + dITP (R03530, EC 2.7.4.6). Catalysed by nucleoside-diphosphate kinase: ndk.
* dITP => 2'-Deoxyinosine 5'-phosphate. dITP + H2O <=> 2'-Deoxyinosine 5'-phosphate + Diphosphate (R03531, EC 3.6.1.66). Catalysed by XTP/dITP diphosphohydrolase: rdgB.
* 3'-AMP => Adenosine. 3'-AMP + H2O <=> Adenosine + Orthophosphate (R01562, EC 3.1.3.6). Catalysed by 5'/3'-nucleotidase: surE.
* Guanosine 3'-phosphate => Guanosine. Guanosine 3'-phosphate + H2O <=> Guanosine + Orthophosphate (R02148, EC 3.1.3.6). Catalysed by 5'/3'-nucleotidase: surE.

Modules complete in this genome:
* De novo purine biosynthesis, PRPP + glutamine => IMP (M00048)
* Adenine ribonucleotide biosynthesis, IMP => ADP,ATP (M00049)
* Guanine ribonucleotide biosynthesis, IMP => GDP,GTP (M00050)
